# Glycerolipid metabolism - Bacteroides zhangwenhongii
KEGG pathway bza00561
Organism: Bacteroides zhangwenhongii (Prokaryotes > Bacteria > Bacteroidota > Bacteroides)
Genes are placed on KEGG's reference pathway by orthology. The organism may not use every step.
Only part of this genome's gene assignments is listed here.
Class: Metabolism > Lipid metabolism

Reactions:
  Digalactosyl-diacylglycerol => 1,2-Diacyl-3-beta-D-galactosyl-sn-glycerol. Digalactosyl-diacylglycerol + H2O <=> 1,2-Diacyl-3-beta-D-galactosyl-sn-glycerol + D-Galactose (R04470, EC 3.2.1.22). Catalysed by alpha-galactosidase: ACNOHN_04500.
